Organism: Variibacter gotjawalensis GJW-30, genome GCF_002355335.1 (Alphaproteobacteria); 11 of 11 orthologous groups of one pathway present.

- MurA, UDP-N-acetylglucosamine enolpyruvyl transferase (COG0766; EC 2.5.1.7): GJW30_RS04915 (WP_096352393.1, 428 aa)
- MurB, UDP-N-acetylmuramate dehydrogenase (COG0812; 1.3.1.98): GJW30_RS09225 (WP_096354521.1, 307 aa)
- MurC, UDP-N-acetylmuramate-alanine ligase (COG0773; EC 6.3.2.8): GJW30_RS09220 (WP_096354518.1, 470 aa)
- MurD, UDP-N-acetylmuramoylalanine-D-glutamate ligase (COG0771; EC 6.3.2.9): GJW30_RS09205 (WP_096354514.1, 460 aa)
- MurE, UDP-N-acetylmuramyl tripeptide synthase (COG0769; EC 6.3.2.13): GJW30_RS09190 (WP_096354506.1, 483 aa)
- MurF, UDP-N-acetylmuramyl pentapeptide synthase (COG0770; EC 6.3.2.10): GJW30_RS09195 (WP_096354509.1, 470 aa)
- Rfe, UDP-N-acetylmuramyl pentapeptide phosphotransferase/UDP-N-acetylglucosamine-1-phosphate transferase (COG0472; EC 2.7.8.13): GJW30_RS08910 (WP_096354385.1, 337 aa), GJW30_RS09200 (WP_096354512.1, 361 aa)
- MurG, UDP-N-acetylglucosamine:LPS N-acetylglucosamine transferase (COG0707; EC 2.4.1.227): GJW30_RS09215 (WP_172887571.1, 370 aa)
- MurI, Glutamate racemase (COG0796; EC 5.1.1.3): GJW30_RS11490 (WP_096358792.1, 262 aa)
- DdlA, D-alanine-D-alanine ligase (COG1181; EC 6.3.2.4): GJW30_RS09240 (WP_096354529.1, 306 aa)
- Alr, Alanine racemase (COG0787; EC 5.1.1.1): GJW30_RS15440 (WP_096356851.1, 374 aa)

Pathway or system: Mureine biosynthesis.
